L-methionine biosynthesis via de novo pathway in Symbiodinium microadriaticum

Class: Amino-acid biosynthesis. Proteins placed by automatic annotation (unreviewed entries).

Sub-pathway: L-homoserine from L-aspartate
Step 3 of 3: homoserine dehydrogenase (EC 1.1.1.3). Genes: AKHSDH1 (AK812_SmicGene41145, A0A1Q9C6W3), AKHSDH1 (AK812_SmicGene7294, A0A1Q9EP17)
  L-homoserine + NADP(+) = L-aspartate 4-semialdehyde + NADPH + H(+) [RHEA:15761]

Not placed at a step:
Other members. Genes: metH (AK812_SmicGene47002, A0A1Q9BSQ0), metH (AK812_SmicGene24856, A0A1Q9DDY6)
